Glycolysis in Alkalicoccus urumqiensis

Class: Carbohydrate degradation. Proteins placed by automatic annotation (unreviewed entries).

Sub-pathway: D-glyceraldehyde 3-phosphate and glycerone phosphate from D-glucose
Step 2 of 4: glucose-6-phosphate isomerase (EC 5.3.1.9). Genes: pgi (C6I21_15555, A0A2P6MDC9)
  alpha-D-glucose 6-phosphate = beta-D-fructose 6-phosphate [RHEA:11816]
Step 3 of 4: 6-phosphofructokinase (EC 2.7.1.11). Genes: pfkA (C6I21_15420, A0A2P6MDH6), pfkA (C6I21_02960, A0A2P6MKT2)
  beta-D-fructose 6-phosphate + ATP = beta-D-fructose 1,6-bisphosphate + ADP + H(+) [RHEA:16109]
Step 4 of 4: fructose-bisphosphate aldolase (EC 4.1.2.13). Genes: fda (C6I21_04015, A0A2P6MJQ6)
  beta-D-fructose 1,6-bisphosphate = D-glyceraldehyde 3-phosphate + dihydroxyacetone phosphate [RHEA:14729]

Sub-pathway: D-glyceraldehyde 3-phosphate from glycerone phosphate
Step 1 of 1: triose-phosphate isomerase (EC 5.3.1.1). Genes: tpiA (C6I21_08580, A0A2P6MH11), tpiA (C6I21_05240, A0A2P6MIU5)
  D-glyceraldehyde 3-phosphate = dihydroxyacetone phosphate [RHEA:18585]

Sub-pathway: pyruvate from D-glyceraldehyde 3-phosphate
Step 2 of 5: phosphoglycerate kinase (EC 2.7.2.3). Genes: pgk (C6I21_08585, A0A2P6MH17)
  (2R)-3-phosphoglycerate + ATP = (2R)-3-phospho-glyceroyl phosphate + ADP [RHEA:14801]
Step 3 of 5: phosphoglycerate mutase (2,3-diphosphoglycerate-dependent) (EC 5.4.2.11); phosphoglycerate mutase (2,3-diphosphoglycerate-independent) (EC 5.4.2.12). Genes: gpmI (C6I21_08575, A0A2P6MH57)
  (2R)-2-phosphoglycerate = (2R)-3-phosphoglycerate [RHEA:15901]
Step 4 of 5: phosphopyruvate hydratase (EC 4.2.1.11). Genes: eno (C6I21_08570, A0A2P6MH13)
  (2R)-2-phosphoglycerate = phosphoenolpyruvate + H2O [RHEA:10164]
Step 5 of 5: pyruvate kinase (EC 2.7.1.40). Genes: pyk (C6I21_15415, A0A2P6MDH1)
  pyruvate + ATP = phosphoenolpyruvate + ADP + H(+) [RHEA:18157]
